Wdr76
Organism: Rattus norvegicus (translated from human by orthology)
Identifier: D3ZJT1

Regulation collected from pathway and interaction resources:
- E2f4 induces transcription of Wdr76 [DoRothEA-A, HTRI, HTRIdb, PAZAR, DoRothEA confidence A; PMID 11799066, 17531812]
- A0A0G2JSI8 regulates transcription of Wdr76 [HTRIdb; PMID 20610535]